Chlorocyclohexane and chlorobenzene degradation - Serpentinimonas maccroryi
KEGG pathway cbab00361
Organism: Serpentinimonas maccroryi (Prokaryotes > Bacteria > Betaproteobacteria > Serpentinimonas)
Projected from a reference pathway through KEGG orthologs, so not all of it need apply to this organism.
Class: Metabolism > Xenobiotics biodegradation and metabolism

## Reactions
  1,3,4,6-Tetrachloro-1,4-cyclohexadiene => 2,4,5-Trichloro-2,5-cyclohexadiene-1-ol. 1,3,4,6-Tetrachloro-1,4-cyclohexadiene + H2O <=> 2,4,5-Trichloro-2,5-cyclohexadiene-1-ol + Hydrochloric acid (R05369, EC 3.8.1.5). Catalysed by haloalkane dehalogenase: SMCB_1084.
  2,4,5-Trichloro-2,5-cyclohexadiene-1-ol => 2,5-Dichloro-2,5-cyclohexadiene-1,4-diol. 2,4,5-Trichloro-2,5-cyclohexadiene-1-ol + H2O <=> 2,5-Dichloro-2,5-cyclohexadiene-1,4-diol + Hydrochloric acid (R05370, EC 3.8.1.5). Catalysed by haloalkane dehalogenase: SMCB_1084.
  2,5-Dichloro-carboxymethylenebut-2-en-4-olide => 2,5-Dichloro-4-oxohex-2-enedioate. 2,5-Dichloro-carboxymethylenebut-2-en-4-olide + H2O <=> 2,5-Dichloro-4-oxohex-2-enedioate (R06835, EC 3.1.1.45). Catalysed by carboxymethylenebutenolidase: SMCB_1956.
  cis-2-Chloro-4-carboxymethylenebut-2-en-1,4-olide => 2-Chloromaleylacetate. cis-2-Chloro-4-carboxymethylenebut-2-en-1,4-olide + H2O <=> 2-Chloromaleylacetate (R05511, EC 3.1.1.45). Catalysed by carboxymethylenebutenolidase: SMCB_1956.
  trans-4-Carboxymethylenebut-2-en-4-olide => 2-Maleylacetate. trans-4-Carboxymethylenebut-2-en-4-olide + H2O <=> 2-Maleylacetate (R06838, EC 3.1.1.45). Catalysed by carboxymethylenebutenolidase: SMCB_1956.
  cis-4-Carboxymethylenebut-2-en-4-olide => 2-Maleylacetate. cis-4-Carboxymethylenebut-2-en-4-olide + H2O <=> 2-Maleylacetate (R03893, EC 3.1.1.45). Catalysed by carboxymethylenebutenolidase: SMCB_1956.
  Protoanemonin => cis-Acetylacrylate. Protoanemonin + H2O <=> cis-Acetylacrylate (R05510, EC 3.1.1.45). Catalysed by carboxymethylenebutenolidase: SMCB_1956.
  beta-1,2,3,4,5,6-Hexachlorocyclohexane => beta-2,3,4,5,6-Pentachlorocyclohexanol. beta-1,2,3,4,5,6-Hexachlorocyclohexane + H2O <=> beta-2,3,4,5,6-Pentachlorocyclohexanol + Hydrochloric acid (R07669, EC 3.8.1.5). Catalysed by haloalkane dehalogenase: SMCB_1084.
  beta-2,3,4,5,6-Pentachlorocyclohexanol => beta-2,3,5,6-Tetrachloro-1,4-cyclohexanediol. beta-2,3,4,5,6-Pentachlorocyclohexanol + H2O <=> beta-2,3,5,6-Tetrachloro-1,4-cyclohexanediol + Hydrochloric acid (R07670, EC 3.8.1.5). Catalysed by haloalkane dehalogenase: SMCB_1084.
  2,3,5-Trichlorodienelactone => 2,3,5-Trichloromaleylacetate. 2,3,5-Trichlorodienelactone + H2O <=> 2,3,5-Trichloromaleylacetate (R09136, EC 3.1.1.45). Catalysed by carboxymethylenebutenolidase: SMCB_1956.
